L-methionine salvage cycle I (bacteria and plants)

Organism: Medicago truncatula
Source: MtruncatulaCyc table of 20230103 (computationally predicted pathway/genome database)

Identifier: PWY-7528
Synonyms: 5'-methylthioadenosine cycle; MTA cycle; Yang cycle
Pathway class: L-methionine Salvage
Sub-pathways: S-methyl-5'-thioadenosine degradation I; spermidine biosynthesis I; S-adenosyl-L-methionine biosynthesis
Evidence in the reference record: computational

Summary (from the reference record of this pathway):
The biosynthesis of several important metabolites involves the consumption of L-methionine through the utilization of S-adenosyl-L-methionine (SAM), in a reaction that releases S-methyl-5'-thioadenosine (MTA). These metabilites include polyamines (see spermine biosynthesis, spermidine biosynthesis I and aminopropylcadaverine biosynthesis), ethene (see ethylene biosynthesis I (plants)), and bacterial auto-inducers (see autoinducer AI-1 biosynthesis). S-methyl-5'-thioadenosine is a strong inhibitor of polyamine biosynthesis and transmethylation reactions, and its concentration is tightly regulated through the methionine salvage cycle, where MTA is recycled through a series of reactions back to L-methionine. The methionine salvage pathway, also called the Yang cycle, is present with some variations in all types of organisms [PMID 19946895] (Escherichia coli is a notorious exception). It has been partially characterized from a number of organisms, including bacteria [PMID 8227039, 7852397, 8694776, 9880484, 11371200], plants, yeast [PMID 3906034], protozoal parasites [PMID 8585735, 11443076] and rat [PMID 7007366, 7068632, 7852397]. The pathway was best studied in the Gram-negative bacterium Klebsiella pneumoniae. While most of the pathway is conserved among all organisms, several variants exist that differ in the initial steps of the pathway, between S-methyl-5'-thioadenosine (MTA) and 5-(methylthio)ribulose 1-phosphate (MTRP). These variants, describing bacteria and plants, higher eukaryotes, and protozoa, are described by several pathways under S-methyl-5'-thioadenosine Degradation. This metabolic differences in the early steps of the methionine salvage pathway are being exploited for developing new drugs targeted against pathogenic microorganisms [PMID 2854458, 2153115, 1929327]. Several variants of the methionine salvage cycle are available in MetaCyc. The pathway shown here operates in bacteria and plants and includes polyamine biosynthesis. About This Pathway The pathway shown here depicts the formation of MTA by the production of the polyamine spermidine, although MTA is also formed during the biosynthesis of other polyamines. Unlike in higher eukaryotes, where the recycling of MTA to methionine starts with phosphorolytic cleavage by EC 2.4.2.28, S-methyl-5′-thioadenosine phosphorylase to yield S-(methyl-5-thio-α-D-ribose 1-phosphate, in most bacteria and plants this conversion is achieved by the action of two enzymes - EC 3.2.2.16, methylthioadenosine nucleosidase and EC 2.7.1.100, S-methyl-5-thioribose kinase, via the intermediate S-methyl-5-thio-D-ribose [PMID 8694776, 10574451] (see S-methyl-5'-thioadenosine degradation I). Once S-(methyl-5-thio-α-D-ribose 1-phosphate is formed, it is recycled back to L-methionine in 6 steps, comprising an isomerase, a dehydratase, an enolase, a phosphatase, an oxygenase, and a transaminase. The last enzyme, a glutamine-dependent transaminase, produces the byproduct 2-oxoglutaramate, which is believed to be toxic. Thus an additional enzyme, an ω-amidase that converts the latter to 2-oxoglutarate, is also considered a part of the pathway [PMID 24837359]. A few notes of interest about the enzymes of this pathway At least in some strains, such as Bacillus subtilis, EC 5.3.2.5, 2,3-diketo-5-methylthiopentyl-1-phosphate enolase, is a one of the few members of the RubisCO protein family [PMID 17352497]. The reaction catalyzed by EC 1.13.11.54, acireductone dioxygenase [iron(II)-requiring], can occur non-enzymatically in the presence of air. It is yet unknown whether the non-enzymatic reaction occurs in vivo [PMID 7852397]. If the enzyme that usually catalyzes this reaction binds a Ni2+ instead of Fe2+, it catalyzes a different reaction (EC 1.13.11.53, acireductone dioxygenase (Ni2+-requiring)), forming a shunt of the methionine salvage pathway (see 3-methylthiopropanoate biosynthesis) [PMID 7852397, 9880484, 11371200]. While the purpose of this shunt is yet unknown, it has been suggested that it may provide a mechanism for regulating L-methionine levels in vivo [PMID 11371200]. In some organisms, such as Klebsiella oxytoca, the reactions catalyzed by EC 5.3.2.5, 2,3-diketo-5-methylthiopentyl-1-phosphate enolase (MtnW) and EC 3.1.3.87, 2-hydroxy-3-keto-5-methylthiopentenyl-1-phosphate phosphatase (MtnX) are catalyzed by a single enzyme, EC 3.1.3.77, acireductone synthase (MtnC).

Reaction steps:
[S-adenosyl-L-methionine biosynthesis]
1. ATP + L-methionine + H2O => S-adenosyl-L-methionine + phosphate + diphosphate (EC 2.5.1.6; S-ADENMETSYN-RXN)
   enzyme: methionine adenosyltransferase, encoded by MtrunA17_Chr1g0180491, MtrunA17_Chr2g0302931, MtrunA17_Chr4g0069201, MtrunA17_Chr7g0264651, MtrunA17_Chr7g0270531
[spermidine biosynthesis I]
2. S-adenosyl-L-methionine + H+ => S-adenosyl 3-(methylsulfanyl)propylamine + CO2 (EC 4.1.1.50; SAMDECARB-RXN)
   enzyme: S-adenosylmethionine decarboxylase, encoded by MtrunA17_Chr2g0286961, MtrunA17_Chr4g0020181, MtrunA17_Chr4g0021521, MtrunA17_Chr4g0066361, MtrunA17_Chr7g0220781, MtrunA17_Chr7g0220811, MtrunA17_Chr7g0220821, MtrunA17_Chr7g0220841, MtrunA17_Chr8g0368661
3. putrescine + S-adenosyl 3-(methylsulfanyl)propylamine => H+ + spermidine + S-methyl-5'-thioadenosine (EC 2.5.1.16; SPERMIDINESYN-RXN)
   enzyme: spermidine synthase, encoded by MtrunA17_Chr2g0309321, MtrunA17_Chr3g0117881, MtrunA17_Chr4g0058641, MtrunA17_Chr5g0413701, MtrunA17_Chr8g0365071
[S-methyl-5'-thioadenosine degradation I]
4. S-methyl-5'-thioadenosine + H2O => 5-(methylsulfanyl)-D-ribose + adenine (EC 3.2.2.9, 3.2.2.16; METHYLTHIOADENOSINE-NUCLEOSIDASE-RXN)
   enzyme: 5'-methylthioadenosine nucleosidase, encoded by MtrunA17_Chr3g0145451, MtrunA17_Chr4g0018461, MtrunA17_Chr6g0486081
5. ATP + 5-(methylsulfanyl)-D-ribose => H+ + ADP + S-methyl-5-thio-α-D-ribose 1-phosphate (EC 2.7.1.100; 5-METHYLTHIORIBOSE-KINASE-RXN)
   enzyme: MTR kinase, encoded by MtrunA17_Chr1g0207801

Genes (23): MtrunA17_Chr1g0180491, MtrunA17_Chr2g0302931, MtrunA17_Chr4g0069201, MtrunA17_Chr7g0264651, MtrunA17_Chr7g0270531, MtrunA17_Chr2g0286961, MtrunA17_Chr4g0020181, MtrunA17_Chr4g0021521, MtrunA17_Chr4g0066361, MtrunA17_Chr7g0220781, MtrunA17_Chr7g0220811, MtrunA17_Chr7g0220821, MtrunA17_Chr7g0220841, MtrunA17_Chr8g0368661, MtrunA17_Chr2g0309321, MtrunA17_Chr3g0117881, MtrunA17_Chr4g0058641, MtrunA17_Chr5g0413701, MtrunA17_Chr8g0365071, MtrunA17_Chr3g0145451, MtrunA17_Chr4g0018461, MtrunA17_Chr6g0486081, MtrunA17_Chr1g0207801
